Organism: Pandoraea aquatica. Proteins placed by automatic annotation (unreviewed entries).

Member: alpha,alpha-trehalose-phosphate synthase (UDP-forming) (EC 2.4.1.15). Genes: otsA (PAQ31011_00554, A0A5E4S7S5)
  D-glucose 6-phosphate + UDP-alpha-D-glucose = alpha,alpha-trehalose 6-phosphate + UDP + H(+) [RHEA:18889]
Member: trehalose-phosphatase (EC 3.1.3.12). Genes: PAQ31011_00553 (A0A5E4S7Q2)
  alpha,alpha-trehalose 6-phosphate + H2O = alpha,alpha-trehalose + phosphate [RHEA:23420]

Pathway: trehalose biosynthesis (glycan biosynthesis) in Pandoraea aquatica.
